beta-Lactam resistance - Borreliella spielmanii
KEGG pathway bspi01501
Organism: Borreliella spielmanii (Prokaryotes > Bacteria > Spirochaetota > Borreliella)
Derived from the reference map by orthology, which does not show that the pathway is active here.
Class: Human Diseases > Drug resistance: antimicrobial

Interactions and regulation (reference wiring, genes placed by orthology):
* beta-Lactam antibiotics inhibits QIA25_04295 [mrcA], mrdA, QIA25_01280 [ftsI] and QIA25_01300 [acrA].
* beta-Lactam antibiotics indirectly activates QIA25_02215 [oppA] group (QIA25_02215 [oppA], QIA25_02220 [oppA], QIA25_02225 [oppA], QIA25_00075 [oppA], QIA25_00425 [oppA], QIA25_02230 [oppB], QIA25_02235 [oppC], QIA25_02240 [oppD], QIA25_02245 [oppF]).
* QIA25_02215 [oppA] group indirectly activates QIA25_03715 [nagZ]/QIA25_00620 [nagZ].

Genes:
* QIA25_03715: glycoside hydrolase family 3 protein [K01207; EC 3.2.1.52]
* QIA25_00620: glycoside hydrolase family 3 protein [K01207; EC 3.2.1.52]
* QIA25_02215: peptide ABC transporter substrate-binding protein [K15580]
* QIA25_02220: peptide ABC transporter substrate-binding protein [K15580]
* QIA25_02225: peptide ABC transporter substrate-binding protein [K15580]
* QIA25_00075: peptide ABC transporter substrate-binding protein [K15580]
* QIA25_00425: peptide ABC transporter substrate-binding protein [K15580]
* QIA25_02230: ABC transporter permease [K15581]
* QIA25_02235: ABC transporter permease [K15582]
* QIA25_02240: ABC transporter ATP-binding protein [K15583]
* QIA25_02245: ATP-binding cassette domain-containing protein [K10823]
* QIA25_01300: efflux RND transporter periplasmic adaptor subunit [K03585]
* QIA25_04295: penicillin-binding protein 1A [K05366; EC 2.4.99.28, 3.4.16.4]
* mrdA (QIA25_04225): penicillin-binding protein 2 [K05515; EC 3.4.16.4]
* QIA25_01280: penicillin-binding protein [K03587; EC 3.4.16.4]
